pentose phosphate pathway (non-oxidative branch)

Organism: Zea mays CML277
Source: MaizeGDB_E2P2_CML277 E2P2 pathway table (computationally predicted pathway/genome database)

Steps:
1. D-ribulose 5-phosphate <=> D-xylulose 5-phosphate (EC 5.1.3.1; RIBULP3EPIM-RXN)
   enzyme: ribulose-phosphate 3-epimerase, encoded by Zm00024ab005730, Zm00024ab324450, Zm00024ab411140
2. D-ribulose 5-phosphate <=> D-ribose 5-phosphate (EC 5.3.1.6; RIB5PISOM-RXN)
   enzyme: ribose-5-phosphate isomerase, encoded by Zm00024ab029630, Zm00024ab217190, Zm00024ab306840
3. D-ribose 5-phosphate + D-xylulose 5-phosphate <=> D-sedoheptulose 7-phosphate + D-glyceraldehyde 3-phosphate (EC 2.2.1.1; 1TRANSKETO-RXN)
   enzyme: transketolase, encoded by Zm00024ab088270, Zm00024ab244090, Zm00024ab386270
   follows step 1
4. D-sedoheptulose 7-phosphate + D-glyceraldehyde 3-phosphate <=> β-D-fructofuranose 6-phosphate + D-erythrose 4-phosphate (EC 2.2.1.2; TRANSALDOL-RXN)
   enzyme: transaldolase, encoded by Zm00024ab145360, Zm00024ab175590, Zm00024ab371910
5. D-erythrose 4-phosphate + D-xylulose 5-phosphate <=> β-D-fructofuranose 6-phosphate + D-glyceraldehyde 3-phosphate (EC 2.2.1.1; 2TRANSKETO-RXN)
   enzyme: transketolase, encoded by Zm00024ab088270, Zm00024ab244090, Zm00024ab386270

Genes (12): Zm00024ab005730, Zm00024ab324450, Zm00024ab411140, Zm00024ab029630, Zm00024ab217190, Zm00024ab306840, Zm00024ab088270, Zm00024ab244090, Zm00024ab386270, Zm00024ab145360, Zm00024ab175590, Zm00024ab371910

Identifier: NONOXIPENT-PWY
Pathway class: Pentose Phosphate Pathways
Linked pathways: D-ribulose 5-phosphate -> pentose phosphate pathway (oxidative branch) I
Evidence in the reference record: experimental

Summary (from the reference record of this pathway):
General Information: The pentose phosphate pathway is an alternative way of oxidizing glucose. This oxidation is coupled with NADPH synthesis. The pathway has two primary reaction sequences: the pentose phosphate pathway (oxidative branch) I and the pentose phosphate pathway (non-oxidative branch). In the former, β-D-glucose 6-phosphate is oxidized to D-ribulose 5-phosphate; this step is the source of reducing equivalents for biosynthesis reactions in the shape of NADPH. The subsequent non-oxidative portion (the branch represented here) represents a series of transaldolase and transketolase reactions, in which D-ribulose 5-phosphate is converted into β-D-fructofuranose 6-phosphate and D-glyceraldehyde 3-phosphate. As a result this pathway is a source of reducing power and is also important for the conversion of hexoses to pentoses. This pathway is usually understood to be cytosolic. However, it was shown in spinach that the complete set of pentose phosphate pathway enzymes could be found in the chloroplasts of leaf cells, whereas only enzymes covering the first two steps of the pathway could be found in the cytosol [PMID 12228497]. Additional information on the pathway and its enzymatic regulation can be found in.
